Tetrahydrofolate interconversion in Acidithiobacillus caldus SM-1

Class: One-carbon metabolism. Proteins placed by automatic annotation (unreviewed entries).

Member: glycine hydroxymethyltransferase (EC 2.1.2.1). Genes: glyA (Atc_0579, F9ZMB5)
  (6R)-5,10-methylene-5,6,7,8-tetrahydrofolate + glycine + H2O = (6S)-5,6,7,8-tetrahydrofolate + L-serine [RHEA:15481]
Member: methylenetetrahydrofolate reductase (NADH) (EC 1.5.1.54); methylenetetrahydrofolate reductase [NAD(P)H] (EC 1.5.1.20). Genes: Atc_0335 (F9ZPE0)
  (6S)-5-methyl-5,6,7,8-tetrahydrofolate + NAD(+) = (6R)-5,10-methylene-5,6,7,8-tetrahydrofolate + NADH + H(+) [RHEA:19821]
Member: methenyltetrahydrofolate cyclohydrolase (EC 3.5.4.9); methylenetetrahydrofolate dehydrogenase (NADP(+)) (EC 1.5.1.5). Genes: folD (Atc_2145, F9ZR57)
  (6R)-5,10-methenyltetrahydrofolate + H2O = (6R)-10-formyltetrahydrofolate + H(+) [RHEA:23700]
  (6R)-5,10-methylene-5,6,7,8-tetrahydrofolate + NADP(+) = (6R)-5,10-methenyltetrahydrofolate + NADPH [RHEA:22812]
